Isopentenyl diphosphate biosynthesis via mevalonate pathway in Haloterrigena alkaliphila

Class: Isoprenoid biosynthesis. Proteins placed by automatic annotation (unreviewed entries).

Sub-pathway: isopentenyl diphosphate from (R)-mevalonate
Step 1 of 3: mevalonate kinase (EC 2.7.1.36). Genes: mvk (J0X25_00005, A0A8A2VDQ9)
  (R)-mevalonate + ATP = (R)-5-phosphomevalonate + ADP + H(+) [RHEA:17065]
